Organism: Sphingomonas koreensis. Proteins placed by automatic annotation (unreviewed entries).

Sub-pathway: UDP-N-acetyl-alpha-D-glucosamine from N-acetyl-alpha-D-glucosamine 1-phosphate
Step 1 of 1: UDP-N-acetylglucosamine diphosphorylase (EC 2.7.7.23); glucosamine-1-phosphate N-acetyltransferase (EC 2.3.1.157). Genes: glmU (BRX40_18320, A0A1L6JGW7)
  N-acetyl-alpha-D-glucosamine 1-phosphate + UTP + H(+) = UDP-N-acetyl-alpha-D-glucosamine + diphosphate [RHEA:13509]
  alpha-D-glucosamine 1-phosphate + acetyl-CoA = N-acetyl-alpha-D-glucosamine 1-phosphate + CoA + H(+) [RHEA:13725]

Pathway: UDP-N-acetyl-alpha-D-glucosamine biosynthesis (nucleotide-sugar biosynthesis) in Sphingomonas koreensis.
